Cell division > DNA replication > telomere replication > telomeric dsDNA-binding protein
Physcomitrium patens, MapMan bin assignment (MapMan store resource 542)

Identifier: 13.1.5.3
Parent bin: Cell division > DNA replication > telomere replication

Genes assigned to this bin (13):
- pp3c11_3110v3.1
- pp3c12_8190v3.1
- pp3c17_13470v3.1
- pp3c19_23130v3.1
- pp3c1_19660v3.1
- pp3c21_13740v3.1
- pp3c2_20860v3.1
- pp3c2_40v3.1
- pp3c3_11280v3.1
- pp3c5_29220v3.1
- pp3c7_20880v3.1
- pp3s241_30v3.1
- pp3s76_20v3.1
